Organism: Siminovitchia acidinfaciens. Proteins placed by automatic annotation (unreviewed entries).

Sub-pathway: isopentenyl diphosphate from 1-deoxy-D-xylulose 5-phosphate
Step 1 of 6: 1-deoxy-D-xylulose-5-phosphate reductoisomerase (EC 1.1.1.267). Genes: dxr (D4T97_009765, A0A429Y2N2)
  2-C-methyl-D-erythritol 4-phosphate + NADP(+) = 1-deoxy-D-xylulose 5-phosphate + NADPH + H(+) [RHEA:13717]
Step 2 of 6: 2-C-methyl-D-erythritol 4-phosphate cytidylyltransferase (EC 2.7.7.60). Genes: ispD (D4T97_017675, A0A429XUC7)
  2-C-methyl-D-erythritol 4-phosphate + CTP + H(+) = 4-CDP-2-C-methyl-D-erythritol + diphosphate [RHEA:13429]
Step 3 of 6: 4-(cytidine 5'-diphospho)-2-C-methyl-D-erythritol kinase (EC 2.7.1.148). Genes: ispE (D4T97_019380, A0A429XTL4)
  4-CDP-2-C-methyl-D-erythritol + ATP = 4-CDP-2-C-methyl-D-erythritol 2-phosphate + ADP + H(+) [RHEA:18437]
Step 4 of 6: 2-C-methyl-D-erythritol 2,4-cyclodiphosphate synthase (EC 4.6.1.12). Genes: ispF (D4T97_017680, A0A429XUA9)
  4-CDP-2-C-methyl-D-erythritol 2-phosphate = 2-C-methyl-D-erythritol 2,4-cyclic diphosphate + CMP [RHEA:23864]
Step 5 of 6: (E)-4-hydroxy-3-methylbut-2-enyl-diphosphate synthase (flavodoxin) (EC 1.17.7.3). Genes: ispG (D4T97_013225, A0A429XYL1)
  (2E)-4-hydroxy-3-methylbut-2-enyl diphosphate + oxidized [flavodoxin] + H2O + 2 H(+) = 2-C-methyl-D-erythritol 2,4-cyclic diphosphate + reduced [flavodoxin] [RHEA:43604]
Step 6 of 6: 4-hydroxy-3-methylbut-2-enyl diphosphate reductase (EC 1.17.7.4). Genes: ispH (D4T97_013275, A0A429XYP7)
  isopentenyl diphosphate + 2 oxidized [2Fe-2S]-[ferredoxin] + H2O = (2E)-4-hydroxy-3-methylbut-2-enyl diphosphate + 2 reduced [2Fe-2S]-[ferredoxin] + 2 H(+) [RHEA:24488]
  dimethylallyl diphosphate + 2 oxidized [2Fe-2S]-[ferredoxin] + H2O = (2E)-4-hydroxy-3-methylbut-2-enyl diphosphate + 2 reduced [2Fe-2S]-[ferredoxin] + 2 H(+) [RHEA:24825]

Pathway: isopentenyl diphosphate biosynthesis via DXP pathway (isoprenoid biosynthesis) in Siminovitchia acidinfaciens.
